L-lysine biosynthesis via DAP pathway in Candidatus Chlamydia sanziniae

Class: Amino-acid biosynthesis. Proteins placed by automatic annotation (unreviewed entries).

Sub-pathway: (S)-tetrahydrodipicolinate from L-aspartate
Step 1 of 4: aspartate kinase (EC 2.7.2.4). Genes: Cs308_0671 (A0A1A9HWM8)
  L-aspartate + ATP = 4-phospho-L-aspartate + ADP [RHEA:23776]
Step 3 of 4: 4-hydroxy-tetrahydrodipicolinate synthase (EC 4.3.3.7). Genes: Cs308_0672 (A0A1A9HXM5)
  L-aspartate 4-semialdehyde + pyruvate = (2S,4S)-4-hydroxy-2,3,4,5-tetrahydrodipicolinate + H2O + H(+) [RHEA:34171]
Step 4 of 4: 4-hydroxy-tetrahydrodipicolinate reductase (EC 1.17.1.8). Genes: dapB (Cs308_0669, A0A1A9HV21)
  (S)-2,3,4,5-tetrahydrodipicolinate + NAD(+) + H2O = (2S,4S)-4-hydroxy-2,3,4,5-tetrahydrodipicolinate + NADH + H(+) [RHEA:35323]
  (S)-2,3,4,5-tetrahydrodipicolinate + NADP(+) + H2O = (2S,4S)-4-hydroxy-2,3,4,5-tetrahydrodipicolinate + NADPH + H(+) [RHEA:35331]

Sub-pathway: LL-2,6-diaminopimelate from (S)-tetrahydrodipicolinate (aminotransferase route)
Step 1 of 1: LL-diaminopimelate aminotransferase (EC 2.6.1.83). Genes: dapL (Cs308_0115, A0A1A9HWI1)
  (2S,6S)-2,6-diaminopimelate + 2-oxoglutarate = (S)-2,3,4,5-tetrahydrodipicolinate + L-glutamate + H2O + H(+) [RHEA:23988]

Sub-pathway: DL-2,6-diaminopimelate from LL-2,6-diaminopimelate
Step 1 of 1: diaminopimelate epimerase (EC 5.1.1.7). Genes: dapF (Cs308_0143, A0A1A9HW93)
  (2S,6S)-2,6-diaminopimelate = meso-2,6-diaminopimelate [RHEA:15393]
